Carbohydrate-active enzymes of one genome, by CAZy family (locus or protein name [GenBank protein]).
Glycoside Hydrolases (GH) in 35 proteins; GlycosylTransferases (GT) in 36 proteins; Polysaccharide Lyases (PL) in 3 proteins; Carbohydrate Esterases (CE) in 8 proteins; Carbohydrate-Binding Modules (CBM) in 14 proteins

GH1
  R0126_13110 [WOQ71607.1]
  R0126_15015 [WOQ71943.1]
  R0126_05035 [WOQ73645.1]
  R0126_05515 [WOQ73729.1]
  R0126_02980 [WOQ73321.1]
  R0126_04905 (BglA) [WOQ74507.1]
  R0126_05360 [WOQ73703.1]
GH3
  R0126_03450 [WOQ73407.1]
GH4
  R0126_00835 [WOQ72951.1]
  R0126_14970 [WOQ71935.1]
GH5
  R0126_15890 [WOQ72095.1]
GH10
  R0126_15895 [WOQ72096.1]
GH11
  R0126_14580 [WOQ71870.1]
GH13
  R0126_00525 (TreC) [WOQ72893.1]
GH16
  R0126_01585 [WOQ73081.1]
GH23
  R0126_18690 [WOQ72573.1]
  R0126_14490 [WOQ74577.1]
GH28
  R0126_08240 [WOQ74218.1]
GH30
  R0126_14985 [WOQ71937.1]
GH32
  R0126_05925 [WOQ74516.1]
GH33
  R0126_08275 [WOQ74224.1]
GH38
  R0126_02950 (MngB) [WOQ73315.1]
GH42
  R0126_05110 [WOQ73660.1]
GH43+CBM91
  R0126_14560 [WOQ71866.1]
GH48
  R0126_15905 [WOQ72098.1]
GH51
  R0126_10770 [WOQ71195.1]
GH53
  R0126_05115 [WOQ73661.1]
GH73
  R0126_07030 [WOQ74005.1]
GH105
  R0126_10005 [WOQ71054.1]
GH126
  R0126_01920 (fragment) [WOQ73132.1]
  R0126_01915 (fragment) [WOQ73131.1]
GHnc
  R0126_17310 [WOQ72330.1]
  R0126_09405 [WOQ74422.1]
  R0126_12070 [WOQ71426.1]
GT1
  R0126_07675 [WOQ74117.1]
GT2
  R0126_06170 [WOQ73849.1]
  R0126_01900 [WOQ73128.1]
  R0126_07780 (fragment) [WOQ74134.1]
  R0126_07395 [WOQ74071.1]
  R0126_07760 [WOQ74131.1]
  R0126_14235 [WOQ71810.1]
  R0126_07185 [WOQ74032.1]
  R0126_07775 (fragment) [WOQ74133.1]
  R0126_08025 [WOQ74181.1]
  R0126_09835 [WOQ74476.1]
  R0126_05950 [WOQ73808.1]
  R0126_00160 [WOQ72827.1]
  R0126_00725 [WOQ72930.1]
  R0126_06935 [WOQ73988.1]
  R0126_05995 [WOQ74517.1]
GT4
  R0126_07085 [WOQ74014.1]
  R0126_07160 [WOQ74027.1]
  R0126_07060 [WOQ74010.1]
  R0126_13810 (BshA) [WOQ71730.1]
  R0126_07190 [WOQ74033.1]
  R0126_07755 [WOQ74130.1]
GT26
  R0126_07040 [WOQ74007.1]
GT28
  R0126_16625 (MurG) [WOQ72217.1]
  R0126_14070 [WOQ71777.1]
GT51
  R0126_09100 [WOQ74369.1]
  R0126_06290 [WOQ73871.1]
  R0126_13875 [WOQ71742.1]
GT119
  R0126_16630 (SpovE) [WOQ72218.1]
  R0126_09535 (RodA) [WOQ74444.1]
  R0126_16820 (FtsW) [WOQ72246.1]
  R0126_09530 (FtsW) [WOQ74443.1]
GT122
  R0126_07770 [WOQ74132.1]
GTnc
  R0126_00785 [WOQ72941.1]
  R0126_06025 [WOQ73822.1]
  R0126_00775 [WOQ72940.1]
PL1
  R0126_05630 [WOQ73751.1]
PL9
  R0126_05705 [WOQ73764.1]
PLnc
  R0126_07090 (fragment) [WOQ74015.1]
CE4
  R0126_00435 (PdaA) [WOQ72876.1]
  R0126_11785 [WOQ71374.1]
  R0126_12175 [WOQ71446.1]
  R0126_15830 [WOQ74586.1]
CE8
  R0126_14675 [WOQ71885.1]
CE9
  R0126_07495 (NagA) [WOQ74087.1]
CE12
  R0126_00290 [WOQ72852.1]
CEnc
  R0126_18345 [WOQ72510.1]
CBM50
  R0126_09410 [WOQ74423.1]
  R0126_11055 [WOQ71244.1]
  R0126_11195 (SafA) [WOQ71270.1]
  R0126_17215 [WOQ72314.1]
  R0126_12075 [WOQ71427.1]
  R0126_18175 [WOQ72481.1]
  R0126_13530 [WOQ71680.1]
  R0126_13495 [WOQ71674.1]
CBM50+CBM50
  R0126_14460 [WOQ71849.1]
  R0126_19660 [WOQ72744.1]
CBM50+CBM50+CBM50+CBM50
  R0126_14375 [WOQ71836.1]
CBM50+CBM50+GH18
  R0126_04330 [WOQ73538.1]
CBM63
  R0126_13215 [WOQ71627.1]

The entry described above is Bacillus stratosphericus AIMST-CREST02.